Membrane Lipid Metabolism in Nitratireductor indicus C115
Subsystem of EMBL GEMs Nitratireductor indicus C115, a genome-scale metabolic model of Nitratireductor indicus C115. It holds 59 reactions and 42 genes.
The model file names no subsystems; reactions are grouped by the subsystem or pathway that their identifiers have in BiGG, VMH, KEGG or MetaCyc, so a group may be only a fragment of its pathway.

1. Acyl-CoA dehydrogenase (butanoyl-CoA), EC 1.3.99.3
   Butanoyl-CoA + FAD <-> Crotonoyl-CoA + FADH2  (cytosol)
   Genes: WP_009450095.1 or WP_009451380.1 or WP_009755683.1 or WP_009756037.1

2. 3-hydroxyacyl-CoA dehydratase (3-hydroxybutanoyl-CoA), EC 4.2.1.55
   (S)-3-Hydroxybutanoyl-CoA <-> Crotonoyl-CoA + H2O  (cytosol)
   Genes: WP_009449423.1 or WP_009450059.1 or WP_009450136.1 or WP_009451279.1 or WP_009451635.1 or WP_009755955.1 or WP_009756199.1 or WP_009756336.1 or WP_009756434.1

3. Acyl-CoA dehydrogenase (hexanoyl-CoA), EC 1.3.99.3
   FAD + Hexanoyl-CoA (n-C6:0CoA) <-> FADH2 + Trans-Hex-2-enoyl-CoA  (cytosol)
   Genes: WP_009450095.1 or WP_009451380.1 or WP_009755683.1 or WP_009756037.1

4. 3-hydroxyacyl-CoA dehydratase (3-hydroxyhexanoyl-CoA), EC 4.2.1.74
   (S)-3-Hydroxyhexanoyl-CoA <-> H2O + Trans-Hex-2-enoyl-CoA  (cytosol)
   Genes: WP_009449423.1 or WP_009450136.1 or WP_009451279.1 or WP_009755955.1 or WP_009756199.1 or WP_009756336.1 or WP_009756434.1

5. Acyl-CoA dehydrogenase (octanoyl-CoA), EC 1.3.99.3
   FAD + Octanoyl-CoA (n-C8:0CoA) <-> FADH2 + Trans-Oct-2-enoyl-CoA  (cytosol)
   Genes: WP_009450095.1 or WP_009451380.1 or WP_009755683.1 or WP_009756037.1

6. 3-hydroxyacyl-CoA dehydratase (3-hydroxyoctanoyl-CoA), EC 4.2.1.74
   (S)-3-Hydroxyoctanoyl-CoA <-> H2O + Trans-Oct-2-enoyl-CoA  (cytosol)
   Genes: WP_009449423.1 or WP_009450136.1 or WP_009451279.1 or WP_009755955.1 or WP_009756199.1 or WP_009756336.1 or WP_009756434.1

7. Acyl-CoA dehydrogenase (dodecanoyl-CoA), EC 1.3.99.3
   Dodecanoyl-CoA (n-C12:0CoA) + FAD -> Trans-Dodec-2-enoyl-CoA + FADH2  (cytosol)
   Genes: WP_009450095.1 or WP_009451380.1 or WP_009755683.1 or WP_009756037.1

8. 3-hydroxyacyl-CoA dehydratase (3-hydroxydodecanoyl-CoA), EC 4.2.1.74
   (S)-3-Hydroxydodecanoyl-CoA <-> Trans-Dodec-2-enoyl-CoA + H2O  (cytosol)
   Genes: WP_009449423.1 or WP_009450136.1 or WP_009451279.1 or WP_009755955.1 or WP_009756199.1 or WP_009756336.1 or WP_009756434.1

9. Acyl-CoA dehydrogenase (tetradecanoyl-CoA), EC 1.3.99.3
   FAD + Tetradecanoyl-CoA (n-C14:0CoA) <-> FADH2 + Trans-Tetradec-2-enoyl-CoA  (cytosol)
   Genes: WP_009450095.1 or WP_009451380.1 or WP_009755683.1 or WP_009756037.1

10. 3-cis-2-trans-enoyl-CoA isomerase, EC 5.3.3.8
   Tetradecenoyl-CoA (n-C14:1CoA) <-> Trans-Tetradec-2-enoyl-CoA  (cytosol)
   Genes: WP_009450136.1 or WP_009451279.1 or WP_009755955.1 or WP_009756199.1 or WP_009756336.1 or WP_009756434.1

11. 3-hydroxyacyl-CoA dehydratase (3-hydroxytetradecanoyl-CoA), EC 4.2.1.74
   (S)-3-Hydroxytetradecanoyl-CoA <-> H2O + Trans-Tetradec-2-enoyl-CoA  (cytosol)
   Genes: WP_009449423.1 or WP_009450136.1 or WP_009451279.1 or WP_009755955.1 or WP_009756199.1 or WP_009756336.1 or WP_009756434.1

12. Acyl-CoA dehydrogenase (octadecanoyl-CoA)
   FAD + Stearoyl-CoA (n-C18:0CoA) <-> FADH2 + Trans-Octadec-2-enoyl-CoA  (cytosol)
   Genes: WP_009450095.1 or WP_009451380.1 or WP_009755683.1 or WP_009756037.1

13. 3-cis-2-trans-enoyl-CoA isomerase, EC 5.3.3.8
   Octadecenoyl-CoA (n-C18:1CoA) <-> Trans-Octadec-2-enoyl-CoA  (cytosol)
   Genes: WP_009450136.1 or WP_009451279.1 or WP_009755955.1 or WP_009756199.1 or WP_009756336.1 or WP_009756434.1

14. 3-hydroxyacyl-CoA dehydratase (3-hydroxyoctadecanoyl-CoA), EC 4.2.1.134
   (S)-3-Hydroxyoctadecanoyl-CoA <-> H2O + Trans-Octadec-2-enoyl-CoA  (cytosol)
   Genes: WP_009450136.1 or WP_009451279.1 or WP_009755955.1 or WP_009756199.1 or WP_009756336.1 or WP_009756434.1

15. 3-cis-2-trans-enoyl-CoA isomerase, EC 5.3.3.8
   Hexadecenoyl-CoA (n-C16:1CoA) <-> Trans-Hexadec-2-enoyl-CoA  (cytosol)
   Genes: WP_009450136.1 or WP_009451279.1 or WP_009755955.1 or WP_009756199.1 or WP_009756336.1 or WP_009756434.1

16. Acyl-CoA dehydrogenase (hexadecanoyl-CoA), EC 1.3.99.3
   FAD + Palmitoyl-CoA (n-C16:0CoA) <-> FADH2 + Trans-Hexadec-2-enoyl-CoA  (cytosol)
   Genes: WP_009450095.1 or WP_009451380.1 or WP_009755683.1 or WP_009756037.1

17. 3-hydroxyacyl-CoA dehydratase (3-hydroxyhexadecanoyl-CoA), EC 4.2.1.74
   (S)-3-Hydroxyhexadecanoyl-CoA <-> H2O + Trans-Hexadec-2-enoyl-CoA  (cytosol)
   Genes: WP_009449423.1 or WP_009450136.1 or WP_009451279.1 or WP_009755955.1 or WP_009756199.1 or WP_009756336.1 or WP_009756434.1

18. Acetyl-CoA C-acetyltransferase, EC 2.3.1.9
   2 Acetyl-CoA <-> Acetoacetyl-CoA + CoA  (cytosol)
   Genes: WP_009450833.1 or WP_009452003.1 or WP_009755681.1 or WP_009756200.1 or WP_009756334.1 or WP_009756491.1

19. 3-hydroxyacyl-CoA dehydrogenase (acetoacetyl-CoA), EC 1.1.1.35
   Acetoacetyl-CoA + H+ + NADH <-> (S)-3-Hydroxybutanoyl-CoA + NAD+  (cytosol)
   Genes: WP_009449979.1 or WP_009452433.1 or WP_009756199.1

20. 3-hydroxyacyl-CoA dehydrogenase (acetoacetyl-CoA), EC 1.1.1.35
   (S)-3-Hydroxybutanoyl-CoA + NAD+ -> Acetoacetyl-CoA + H+ + NADH  (cytosol)
   Genes: WP_009449850.1 or WP_009451635.1 or WP_009756199.1

21. 3-ketoacyl-CoA thiolase, EC 2.3.1.9
   Acetoacetyl-CoA + CoA -> 2 Acetyl-CoA  (cytosol)
   Genes: WP_009756200.1

22. Acetyl-CoA C-acyltransferase (butanoyl-CoA) (r), EC 2.3.1.9
   Acetyl-CoA + Butanoyl-CoA <-> 3-Oxohexanoyl-CoA + CoA  (cytosol)
   Genes: WP_009755681.1 or WP_009756200.1 or WP_009756334.1

23. 3-hydroxyacyl-CoA dehydrogenase (3-oxohexanoyl-CoA), EC 1.1.1.35
   3-Oxohexanoyl-CoA + H+ + NADH <-> (S)-3-Hydroxyhexanoyl-CoA + NAD+  (cytosol)
   Genes: WP_009449979.1 or WP_009452433.1 or WP_009756199.1

24. 3-hydroxyacyl-CoA dehydrogenase (3-oxohexanoyl-CoA), EC 1.1.1.35
   (S)-3-Hydroxyhexanoyl-CoA + NAD+ -> 3-Oxohexanoyl-CoA + H+ + NADH  (cytosol)
   Genes: WP_009449850.1 or WP_009756199.1

25. Acetyl-CoA C-acyltransferase (hexanoyl-CoA) (r), EC 2.3.1.9
   Acetyl-CoA + Hexanoyl-CoA (n-C6:0CoA) <-> 3-Oxooctanoyl-CoA + CoA  (cytosol)
   Genes: WP_009755681.1 or WP_009756200.1

26. 3-hydroxyacyl-CoA dehydrogenase (3-oxooctanoyl-CoA), EC 1.1.1.35
   3-Oxooctanoyl-CoA + H+ + NADH <-> (S)-3-Hydroxyoctanoyl-CoA + NAD+  (cytosol)
   Genes: WP_009449979.1 or WP_009452433.1 or WP_009756199.1

27. 3-hydroxyacyl-CoA dehydrogenase (3-oxooctanoyl-CoA), EC 1.1.1.35
   (S)-3-Hydroxyoctanoyl-CoA + NAD+ -> 3-Oxooctanoyl-CoA + H+ + NADH  (cytosol)
   Genes: WP_009449850.1 or WP_009756199.1

28. Acetyl-CoA C-acyltransferase (octanoyl-CoA) (r), EC 2.3.1.9
   Acetyl-CoA + Octanoyl-CoA (n-C8:0CoA) <-> 3-Oxodecanoyl-CoA + CoA  (cytosol)
   Genes: WP_009755681.1 or WP_009756200.1

29. 3-hydroxyacyl-CoA dehydrogenase (3-oxodecanoyl-CoA), EC 1.1.1.35
   3-Oxodecanoyl-CoA + H+ + NADH <-> (S)-3-Hydroxydecanoyl-CoA + NAD+  (cytosol)
   Genes: WP_009449979.1 or WP_009452433.1 or WP_009756199.1

30. 3-hydroxyacyl-CoA dehydratase (3-hydroxydecanoyl-CoA), EC 4.2.1.74
   (S)-3-Hydroxydecanoyl-CoA <-> Trans-Dec-2-enoyl-CoA + H2O  (cytosol)
   Genes: WP_009449423.1 or WP_009450136.1 or WP_009451279.1 or WP_009755955.1 or WP_009756199.1 or WP_009756336.1 or WP_009756434.1

31. Acyl-CoA dehydrogenase (decanoyl-CoA), EC 1.3.99.3
   Decanoyl-CoA (n-C10:0CoA) + FAD <-> Trans-Dec-2-enoyl-CoA + FADH2  (cytosol)
   Genes: WP_009450095.1 or WP_009451380.1 or WP_009755683.1 or WP_009756037.1

32. 3-hydroxyacyl-CoA dehydrogenase (3-oxodecanoyl-CoA), EC 1.1.1.35
   (S)-3-Hydroxydecanoyl-CoA + NAD+ -> 3-Oxodecanoyl-CoA + H+ + NADH  (cytosol)
   Genes: WP_009449850.1 or WP_009756199.1

33. Acetyl-CoA C-acyltransferase (dodecanoyl-CoA) (r), EC 2.3.1.9
   Acetyl-CoA + Dodecanoyl-CoA (n-C12:0CoA) <-> 3-Oxotetradecanoyl-CoA + CoA  (cytosol)
   Genes: WP_009755681.1 or WP_009756200.1

34. 3-hydroxyacyl-CoA dehydrogenase (3-oxotetradecanoyl-CoA), EC 1.1.1.35
   3-Oxotetradecanoyl-CoA + H+ + NADH <-> (S)-3-Hydroxytetradecanoyl-CoA + NAD+  (cytosol)
   Genes: WP_009449979.1 or WP_009452433.1 or WP_009756199.1

35. 3-hydroxyacyl-CoA dehydrogenase (3-oxotetradecanoyl-CoA), EC 1.1.1.35
   (S)-3-Hydroxytetradecanoyl-CoA + NAD+ -> 3-Oxotetradecanoyl-CoA + H+ + NADH  (cytosol)
   Genes: WP_009449850.1 or WP_009756199.1

36. Acetyl-CoA C-acyltransferase (tetradecanoyl-CoA) (r), EC 2.3.1.9
   Acetyl-CoA + Tetradecanoyl-CoA (n-C14:0CoA) <-> 3-Oxohexadecanoyl-CoA + CoA  (cytosol)
   Genes: WP_009755681.1 or WP_009756200.1

37. 3-hydroxyacyl-CoA dehydrogenase (3-oxohexadecanoyl-CoA), EC 1.1.1.35
   3-Oxohexadecanoyl-CoA + H+ + NADH <-> (S)-3-Hydroxyhexadecanoyl-CoA + NAD+  (cytosol)
   Genes: WP_009449979.1 or WP_009452433.1 or WP_009756199.1

38. 3-hydroxyacyl-CoA dehydrogenase (3-oxohexadecanoyl-CoA), EC 1.1.1.35
   (S)-3-Hydroxyhexadecanoyl-CoA + NAD+ -> 3-Oxohexadecanoyl-CoA + H+ + NADH  (cytosol)
   Genes: WP_009449850.1 or WP_009756199.1

39. Acetyl-CoA acyltransferase (hexadecanoyl-CoA), (r)
   3-Oxooctadecanoyl-CoA + CoA <-> Acetyl-CoA + Palmitoyl-CoA (n-C16:0CoA)  (cytosol)
   Genes: WP_009755681.1 or WP_009756200.1

40. Acetyl-CoA carboxylase, EC 6.4.1.2
   Acetyl-CoA + ATP + Bicarbonate -> ADP + H+ + Malonyl-CoA + Phosphate  (cytosol)
   Genes: (WP_009450039.1 and WP_009450787.1 and WP_009450941.1 and WP_009451486.1) or (WP_009450787.1 and WP_009450941.1 and WP_009451486.1 and WP_009451487.1)

41. Malonyl-CoA-ACP transacylase, EC 2.3.1.86
   Acyl carrier protein + Malonyl-CoA <-> CoA + Malonyl-[acyl-carrier protein]  (cytosol)
   Genes: WP_009450252.1 or (WP_009450250.1 and WP_009450252.1)

42. Fatty acid biosynthesis (n-C12:0)
   Acetoacetyl-ACP + 14 H+ + 4 Malonyl-[acyl-carrier protein] + 10 NADPH -> 4 Acyl carrier protein + 4 CO2 + Dodecanoyl-ACP (n-C12:0ACP) + 5 H2O + 10 NADP+  (cytosol)
   Genes: (WP_009449432.1 and WP_009449433.1 and WP_009449434.1 and WP_009450251.1) or (WP_009449432.1 and WP_009449434.1 and WP_009450249.1 and WP_009450251.1) or (WP_009449433.1 and WP_009449434.1 and WP_009450251.1 and WP_009755889.1) or (WP_009449434.1 and WP_009450249.1 and WP_009450251.1 and WP_009755889.1)

43. Acetyl-CoA ACP transacylase, EC 2.3.1.86
   Acyl carrier protein + Acetyl-CoA <-> Acetyl-ACP + CoA  (cytosol)
   Genes: WP_009449433.1 or WP_009450158.1 or WP_009450249.1 or WP_040671926.1 or (WP_009450158.1 and WP_009450250.1)

44. Beta-ketoacyl-ACP synthase, EC 2.3.1.86
   Acetyl-ACP + H+ + Malonyl-[acyl-carrier protein] -> Acyl carrier protein + Acetoacetyl-ACP + CO2  (cytosol)
   Genes: WP_009449433.1 or WP_009450158.1 or WP_009450249.1 or WP_009451037.1 or WP_040671926.1 or WP_074896546.1

45. Fatty acid biosynthesis (n-C14:0)
   Acetoacetyl-ACP + 17 H+ + 5 Malonyl-[acyl-carrier protein] + 12 NADPH -> 5 Acyl carrier protein + 5 CO2 + 6 H2O + Myristoyl-ACP (n-C14:0ACP) + 12 NADP+  (cytosol)
   Genes: (WP_009449432.1 and WP_009449433.1 and WP_009449434.1 and WP_009450251.1) or (WP_009449432.1 and WP_009449434.1 and WP_009450249.1 and WP_009450251.1) or (WP_009449433.1 and WP_009449434.1 and WP_009450251.1 and WP_009755889.1) or (WP_009449434.1 and WP_009450249.1 and WP_009450251.1 and WP_009755889.1) or (WP_009451375.1 and WP_009452005.1 and WP_009755889.1 and WP_074896546.1)

46. Fatty acid biosynthesis (n-C14:1)
   Acetoacetyl-ACP + 16 H+ + 5 Malonyl-[acyl-carrier protein] + 11 NADPH -> 5 Acyl carrier protein + 5 CO2 + 6 H2O + 11 NADP+ + Cis-tetradec-7-enoyl-[acyl-carrier protein] (n-C14:1)  (cytosol)
   Genes: WP_009449432.1 and WP_009449433.1 and WP_009449434.1 and WP_009450251.1 and WP_009755889.1

47. Fatty acid biosynthesis (n-C16:0)
   Acetoacetyl-ACP + 20 H+ + 6 Malonyl-[acyl-carrier protein] + 14 NADPH -> 6 Acyl carrier protein + 6 CO2 + 7 H2O + 14 NADP+ + Palmitoyl-ACP (n-C16:0ACP)  (cytosol)
   Genes: (WP_009449432.1 and WP_009449433.1 and WP_009449434.1 and WP_009450251.1) or (WP_009449432.1 and WP_009449434.1 and WP_009450249.1 and WP_009450251.1) or (WP_009449433.1 and WP_009449434.1 and WP_009450251.1 and WP_009755889.1) or (WP_009449434.1 and WP_009450249.1 and WP_009450251.1 and WP_009755889.1) or (WP_009451375.1 and WP_009452005.1 and WP_009755889.1 and WP_074896546.1)

48. Fatty acid biosynthesis (n-C16:1)
   Acetoacetyl-ACP + 19 H+ + 6 Malonyl-[acyl-carrier protein] + 13 NADPH -> 6 Acyl carrier protein + 6 CO2 + 7 H2O + Cis-hexadec-9-enoyl-[acyl-carrier protein] (n-C16:1) + 13 NADP+  (cytosol)
   Genes: WP_009449432.1 and WP_009449433.1 and WP_009449434.1 and WP_009450251.1 and WP_009755889.1

49. Fatty acid biosynthesis (n-C18:1)
   Acetoacetyl-ACP + 22 H+ + 7 Malonyl-[acyl-carrier protein] + 15 NADPH -> 7 Acyl carrier protein + 7 CO2 + 8 H2O + 15 NADP+ + Cis-octadec-11-enoyl-[acyl-carrier protein] (n-C18:1)  (cytosol)
   Genes: (WP_009451375.1 and WP_009452005.1 and WP_009755889.1 and WP_074896546.1) or (WP_009449432.1 and WP_009449433.1 and WP_009449434.1 and WP_009450249.1 and WP_009450251.1 and WP_009755889.1)

50. 3-hydroxy-myristoyl-ACP synthesis
   Dodecanoyl-ACP (n-C12:0ACP) + 2 H+ + Malonyl-[acyl-carrier protein] + NADPH -> (R)-3-Hydroxytetradecanoyl-[acyl-carrier protein] + Acyl carrier protein + CO2 + NADP+  (cytosol)
   Genes: (WP_009449433.1 and WP_009450251.1) or (WP_009450249.1 and WP_009450251.1)

51. Beta-ketoacyl-ACP synthase (2), EC 2.3.1.180
   Acetyl-CoA + H+ + Malonyl-[acyl-carrier protein] -> Acetoacetyl-ACP + CO2 + CoA  (cytosol)
   Genes: WP_009450158.1 or WP_009450249.1 or WP_040671926.1

52. Malonyl-ACP decarboxylase, EC 4.1.1.87
   H+ + Malonyl-[acyl-carrier protein] -> Acetyl-ACP + CO2  (cytosol)
   Genes: WP_009449433.1 or WP_009450158.1 or WP_009450249.1 or WP_009451037.1 or WP_040671926.1

53. Acetyl-CoA C-acyltransferase (decanoyl-CoA) (r), EC 2.3.1.9
   3-Oxododecanoyl-CoA + CoA -> Acetyl-CoA + Decanoyl-CoA (n-C10:0CoA)  (cytosol)
   Genes: WP_009755681.1 or WP_009756200.1

54. CDP-Diacylglycerol pyrophostatase (Ecoli)
   H2O + 0.02 CDPdiacylglycerol (E coli) -> CMP + 2 H+ + 0.02 Phosphatidate (E.coli)  (cytosol)

55. CDP-Diacylglycerol synthetase (Ecoli)
   CTP + H+ + 0.02 Phosphatidate (E.coli) <-> Diphosphate + 0.02 CDPdiacylglycerol (E coli)  (cytosol)
   Genes: WP_009755893.1

56. 3-hydroxyacyl-CoA dehydrogenase (3-oxododecanoyl-CoA), EC 1.1.1.35
   3-Oxododecanoyl-CoA + H+ + NADH <-> (S)-3-Hydroxydodecanoyl-CoA + NAD+  (cytosol)
   Genes: WP_009449979.1 or WP_009452433.1 or WP_009756199.1

57. 3-hydroxyacyl-CoA dehydrogenase (3-oxododecanoyl-CoA), EC 1.1.1.35
   (S)-3-Hydroxydodecanoyl-CoA + NAD+ -> 3-Oxododecanoyl-CoA + H+ + NADH  (cytosol)
   Genes: WP_009449850.1 or WP_009756199.1

58. 3-hydroxyacyl-CoA dehydrogenase (3-oxooctadecanoyl-CoA), peroxisomal, EC 1.1.1.35
   3-Oxooctadecanoyl-CoA + H+ + NADH <-> (S)-3-Hydroxyoctadecanoyl-CoA + NAD+  (cytosol)
   Genes: WP_009449979.1 or WP_009452433.1 or WP_009756199.1

59. 3-hydroxyacyl-CoA dehydrogenase (3-oxooctadecanoyl-CoA), EC 1.1.1.35
   (S)-3-Hydroxyoctadecanoyl-CoA + NAD+ -> 3-Oxooctadecanoyl-CoA + H+ + NADH  (cytosol)
   Genes: WP_009756199.1